Organism: Aquilegia oxysepala
Source: MapMan bin assignment (PLAZA 5.0)

Genes assigned to this bin (1):
- Aqoxy3G02191

MapMan bin: Chromatin organisation > post-translational histone modification > histone lysine methylation > JmjC group histone demethylase activities > histone demethylase (PKDM8)
Identifier: 12.3.3.8.5
Parent bin: Chromatin organisation > post-translational histone modification > histone lysine methylation > JmjC group histone demethylase activities
